# RNA processing > pre-mRNA splicing > U2-type-intron-specific major spliceosome > U2 small nuclear ribonucleoprotein particle (snRNP) > splicing factor 3B complex > component SF3B1

Organism: Acer truncatum
Source: MapMan bin assignment (PLAZA 5.0)

Genes assigned to this bin (4):
Atru.chr2.3187 Atru.chr2.3199 Atru.chr7.2124 Atru.chr7.2125

Identifier: 16.2.1.2.4.1
Parent bin: RNA processing > pre-mRNA splicing > U2-type-intron-specific major spliceosome > U2 small nuclear ribonucleoprotein particle (snRNP) > splicing factor 3B complex
